MapMan bin: Chromatin organisation > DNA methylation > ROS1-mediated DNA demethylation > ROS1-recruitment complex > transposon-derived factor HDP1
Species: Phyllostachys edulis
Database: MapMan bin assignment (PLAZA 5.0)
Identifier: 12.5.3.2.4
Parent bin: Chromatin organisation > DNA methylation > ROS1-mediated DNA demethylation > ROS1-recruitment complex

Genes assigned to this bin (1):
- PH02Gene49643
